Pyrroloquinoline quinone biosynthesis in Marinobacter adhaerens HP15

Class: Cofactor biosynthesis. Proteins placed by automatic annotation (unreviewed entries).

Member: pyrroloquinoline-quinone synthase (EC 1.3.3.11). Genes: pqqC (HP15_3139, E4PPN2)
  6-(2-amino-2-carboxyethyl)-7,8-dioxo-1,2,3,4,7,8-hexahydroquinoline-2,4-dicarboxylate + 3 O2 = pyrroloquinoline quinone + 2 H2O2 + 2 H2O + H(+) [RHEA:10692]
Member: PqqA peptide cyclase (EC 1.21.98.4). Genes: pqqE (HP15_3137, E4PPN0)
  [PQQ precursor protein] + S-adenosyl-L-methionine = E-Y cross-linked-[PQQ precursor protein] + 5'-deoxyadenosine + L-methionine + H(+) [RHEA:56836]
Other members. Genes: pqqD (HP15_3138, E4PPN1), pqqB (HP15_3140, E4PPN3)
